Organism: Pluvianellus socialis. Proteins placed by automatic annotation (unreviewed entries).

Member: 2-(3-amino-3-carboxypropyl)histidine synthase (EC 2.5.1.108). Genes: Dph1 (PLUSOC_R05703, A0A7L3DHA5)
  L-histidyl-[translation elongation factor 2] + S-adenosyl-L-methionine = 2-[(3S)-amino-3-carboxypropyl]-L-histidyl-[translation elongation factor 2] + S-methyl-5'-thioadenosine + H(+) [RHEA:36783]
Member: diphthine methyl ester synthase (EC 2.1.1.314). Genes: Dph5 (PLUSOC_R09519, A0A7L3CW63)
  2-[(3S)-amino-3-carboxypropyl]-L-histidyl-[translation elongation factor 2] + 4 S-adenosyl-L-methionine = diphthine methyl ester-[translation elongation factor 2] + 4 S-adenosyl-L-homocysteine + 3 H(+) [RHEA:42652]
Other members. Genes: Dph2 (PLUSOC_R12952, A0A7L3DQJ6)

Pathway: peptidyl-diphthamide biosynthesis (protein modification) in Pluvianellus socialis.
